# Cdk18
Organism: Mus musculus (translated from human by orthology)
Modification: phosphorylation
Evidence: text mining, prediction, high-throughput screens or automatic expansion of pathway diagrams; not curated as such by hand; the effect may be indirect
Protein name: Cyclin-dependent kinase 18

Proteins and sites reported downstream:
- Trip10: Thr302 [PhosphoNetworks]